Protein biosynthesis > ribosome biogenesis > large ribosomal subunit (LSU) > LSU processome > pre-60S ribosomal subunit nuclear assembly > assembly factor (SMO4)
Hordeum vulgare, MapMan bin assignment (PLAZA 5.0)

Identifier: 17.1.2.2.1.8
Parent bin: Protein biosynthesis > ribosome biogenesis > large ribosomal subunit (LSU) > LSU processome > pre-60S ribosomal subunit nuclear assembly

Genes assigned to this bin (1):
- Horvu_MOREX_1H01G122600
